Pathway: Purine metabolism - Pectobacterium aquaticum
KEGG pathway paqu00230
Organism: Pectobacterium aquaticum (Prokaryotes > Bacteria > Enterobacteria > Pectobacterium)
Derived from the reference map by orthology, which does not show that the pathway is active here.
Class: Metabolism > Nucleotide metabolism

De novo purine biosynthesis, PRPP + glutamine => IMP (module M00048, complete in this genome)
Step 1: 5-Phospho-alpha-D-ribose 1-diphosphate + L-Glutamine => 5-Phosphoribosylamine. 5-Phosphoribosylamine + Diphosphate + L-Glutamate <=> L-Glutamine + 5-Phospho-alpha-D-ribose 1-diphosphate + H2O (R01072, EC 2.4.2.14). Catalysed by amidophosphoribosyltransferase: purF (DMB82_0007325).
Step 2: 5-Phosphoribosylamine => 5'-Phosphoribosylglycinamide. ATP + 5-Phosphoribosylamine + Glycine <=> ADP + Orthophosphate + 5'-Phosphoribosylglycinamide (R04144, EC 6.3.4.13). Catalysed by phosphoribosylamine---glycine ligase: purD (DMB82_0001085).
Step 3: 5'-Phosphoribosylglycinamide => 5'-Phosphoribosyl-N-formylglycinamide. 10-Formyltetrahydrofolate + 5'-Phosphoribosylglycinamide <=> Tetrahydrofolate + 5'-Phosphoribosyl-N-formylglycinamide (R04325, EC 2.1.2.2). Catalysed by phosphoribosylglycinamide formyltransferase 1: purN (DMB82_0014755). Alternatively: Formate + ATP + 5'-Phosphoribosylglycinamide <=> ADP + Orthophosphate + 5'-Phosphoribosyl-N-formylglycinamide (R06974, EC 6.3.1.21). Catalysed by phosphoribosylglycinamide formyltransferase 2: purT (DMB82_0011770).
Step 4: 5'-Phosphoribosyl-N-formylglycinamide => 2-(Formamido)-N1-(5'-phosphoribosyl)acetamidine. ATP + 5'-Phosphoribosyl-N-formylglycinamide + L-Glutamine + H2O <=> ADP + Orthophosphate + 2-(Formamido)-N1-(5'-phosphoribosyl)acetamidine + L-Glutamate (R04463, EC 6.3.5.3). Catalysed by phosphoribosylformylglycinamidine synthase: purL (DMB82_0006010).
Step 5: 2-(Formamido)-N1-(5'-phosphoribosyl)acetamidine => Aminoimidazole ribotide. ATP + 2-(Formamido)-N1-(5'-phosphoribosyl)acetamidine <=> ADP + Orthophosphate + Aminoimidazole ribotide (R04208, EC 6.3.3.1). Catalysed by phosphoribosylformylglycinamidine cyclo-ligase: purM (DMB82_0014750).
Step 6: Aminoimidazole ribotide => 5-Carboxyamino-1-(5-phospho-D-ribosyl)imidazole. ATP + Aminoimidazole ribotide + HCO3- <=> ADP + Orthophosphate + 5-Carboxyamino-1-(5-phospho-D-ribosyl)imidazole (R07404, EC 6.3.4.18). Catalysed by 5-(carboxyamino)imidazole ribonucleotide synthase: purK (DMB82_0006870).
Step 7: 5-Carboxyamino-1-(5-phospho-D-ribosyl)imidazole <=> 1-(5-Phospho-D-ribosyl)-5-amino-4-imidazolecarboxylate (R07405, EC 5.4.99.18). Catalysed by 5-(carboxyamino)imidazole ribonucleotide mutase: purE (DMB82_0006875).
Step 8: 1-(5-Phospho-D-ribosyl)-5-amino-4-imidazolecarboxylate <=> 1-(5'-Phosphoribosyl)-5-amino-4-(N-succinocarboxamide)-imidazole. ATP + 1-(5-Phospho-D-ribosyl)-5-amino-4-imidazolecarboxylate + L-Aspartate <=> ADP + Orthophosphate + 1-(5'-Phosphoribosyl)-5-amino-4-(N-succinocarboxamide)-imidazole (R04591, EC 6.3.2.6). Catalysed by phosphoribosylaminoimidazole-succinocarboxamide synthase: DMB82_0014690.
Step 9: 1-(5'-Phosphoribosyl)-5-amino-4-(N-succinocarboxamide)-imidazole <=> 1-(5'-Phosphoribosyl)-5-amino-4-imidazolecarboxamide. 1-(5'-Phosphoribosyl)-5-amino-4-(N-succinocarboxamide)-imidazole <=> Fumarate + 1-(5'-Phosphoribosyl)-5-amino-4-imidazolecarboxamide (R04559, EC 4.3.2.2). Catalysed by adenylosuccinate lyase: purB (DMB82_0011660).
Step 10: 1-(5'-Phosphoribosyl)-5-amino-4-imidazolecarboxamide => 1-(5'-Phosphoribosyl)-5-formamido-4-imidazolecarboxamide. 10-Formyltetrahydrofolate + 1-(5'-Phosphoribosyl)-5-amino-4-imidazolecarboxamide <=> Tetrahydrofolate + 1-(5'-Phosphoribosyl)-5-formamido-4-imidazolecarboxamide (R04560, EC 2.1.2.3). Catalysed by phosphoribosylaminoimidazolecarboxamide formyltransferase / IMP cyclohydrolase: purH (DMB82_0001090).
Step 11: 1-(5'-Phosphoribosyl)-5-formamido-4-imidazolecarboxamide <=> IMP. IMP + H2O <=> 1-(5'-Phosphoribosyl)-5-formamido-4-imidazolecarboxamide (R01127, EC 3.5.4.10). Catalysed by phosphoribosylaminoimidazolecarboxamide formyltransferase / IMP cyclohydrolase: purH.

Guanine ribonucleotide biosynthesis, IMP => GDP,GTP (module M00050, complete in this genome)
Step 1: IMP => Xanthosine 5'-phosphate. IMP + NAD+ + H2O <=> Xanthosine 5'-phosphate + NADH + H+ (R01130, EC 1.1.1.205). Catalysed by IMP dehydrogenase: guaB (DMB82_0006260).
Step 2: Xanthosine 5'-phosphate => GMP. ATP + Xanthosine 5'-phosphate + Ammonia <=> AMP + Diphosphate + GMP (R01230, EC 6.3.5.2). Catalysed by GMP synthase (glutamine-hydrolysing): guaA (DMB82_0006265), DMB82_0007545. Alternatively: ATP + Xanthosine 5'-phosphate + L-Glutamine + H2O <=> AMP + Diphosphate + GMP + L-Glutamate (R01231, EC 6.3.5.2). Catalysed by GMP synthase (glutamine-hydrolysing): guaA, DMB82_0007545.
Step 3: GMP <=> GDP. ATP + GMP <=> ADP + GDP (R00332, EC 2.7.4.8). Catalysed by guanylate kinase: gmk (DMB82_0020160).
Step 4: GDP <=> GTP. ATP + GDP <=> ADP + GTP (R00330, EC 2.7.4.6). Catalysed by nucleoside-diphosphate kinase: ndk (DMB82_0006190).

Adenine ribonucleotide biosynthesis, IMP => ADP,ATP (module M00049, complete in this genome)
Step 1: IMP => N6-(1,2-Dicarboxyethyl)-AMP. GTP + IMP + L-Aspartate <=> GDP + Orthophosphate + N6-(1,2-Dicarboxyethyl)-AMP (R01135, EC 6.3.4.4). Catalysed by adenylosuccinate synthase: DMB82_0017760.
Step 2: N6-(1,2-Dicarboxyethyl)-AMP => AMP. N6-(1,2-Dicarboxyethyl)-AMP <=> Fumarate + AMP (R01083, EC 4.3.2.2). Catalysed by adenylosuccinate lyase: purB.
Step 3: AMP <=> ADP. ATP + AMP <=> 2 ADP (R00127, EC 2.7.4.3). Catalysed by adenylate kinase: adk (DMB82_0014955).
Step 4: ADP <=> ATP. ATP + NDP <=> ADP + Nucleoside triphosphate (R00331, EC 2.7.4.6). Catalysed by nucleoside-diphosphate kinase: ndk.

Deoxyribonucleotide biosynthesis, ADP/GDP/CDP/UDP => dATP/dGTP/dCTP/dUTP (module M00053, complete in this genome)
Step 1: ADP => dADP. dADP + Thioredoxin disulfide + H2O <=> Thioredoxin + ADP (R02017, EC 1.17.4.1). Catalysed by ribonucleoside-diphosphate reductase alpha chain: nrdE (DMB82_0005610), nrdA (DMB82_0014865); ribonucleoside-diphosphate reductase beta chain: nrdF (DMB82_0005605), nrdB (DMB82_0014870).
Step 2: dADP <=> dATP. ATP + dADP <=> ADP + dATP (R01137, EC 2.7.4.6). Catalysed by nucleoside-diphosphate kinase: ndk.
Step 3: New starting compound: GDP => dGDP. dGDP + Thioredoxin disulfide + H2O <=> GDP + Thioredoxin (R02019, EC 1.17.4.1). Catalysed by ribonucleoside-diphosphate reductase alpha chain: nrdE, nrdA; ribonucleoside-diphosphate reductase beta chain: nrdF, nrdB.
Step 4: dGDP <=> dGTP. ATP + dGDP <=> ADP + dGTP (R01857, EC 2.7.4.6). Catalysed by nucleoside-diphosphate kinase: ndk.
Step 5: New starting compound: CDP => dCDP. dCDP + Thioredoxin disulfide + H2O <=> Thioredoxin + CDP (R02024, EC 1.17.4.1). Catalysed by ribonucleoside-diphosphate reductase alpha chain: nrdE, nrdA; ribonucleoside-diphosphate reductase beta chain: nrdF, nrdB.
Step 6: dCDP => dCTP. ATP + dCDP <=> ADP + dCTP (R02326, EC 2.7.4.6). Catalysed by nucleoside-diphosphate kinase: ndk.
Step 7: New starting compound: UDP => dUDP. dUDP + Thioredoxin disulfide + H2O <=> Thioredoxin + UDP (R02018, EC 1.17.4.1). Catalysed by ribonucleoside-diphosphate reductase alpha chain: nrdE, nrdA; ribonucleoside-diphosphate reductase beta chain: nrdF, nrdB.
Step 8: dUDP => dUTP. ATP + dUDP <=> ADP + dUTP (R02331, EC 2.7.4.6). Catalysed by nucleoside-diphosphate kinase: ndk.

Adenine ribonucleotide degradation, AMP => Urate (module M00958, partly present)
Step 1: AMP => IMP. Reaction R00181. No gene is listed for this step.
Step 2: IMP => Inosine. IMP + H2O <=> Inosine + Orthophosphate (R01126, EC 3.1.3.5, 3.1.3.-). Catalysed by 5'-nucleotidase: DMB82_0016045; 5'-nucleotidase / UDP-sugar diphosphatase: ushA (DMB82_0014940); GMP/IMP 5'-nucleotidase: yrfG (DMB82_0018715).
Step 3: From the substrate of step 1: AMP => Adenosine. AMP + H2O <=> Adenosine + Orthophosphate (R00183, EC 3.1.3.5). Catalysed by 5'-nucleotidase: DMB82_0016045; 5'-nucleotidase / UDP-sugar diphosphatase: ushA.
Step 4: Adenosine => Inosine. Adenosine + H2O <=> Inosine + Ammonia (R01560, EC 3.5.4.4). Catalysed by adenosine deaminase: add (DMB82_0010825); purine-nucleoside/S-methyl-5'-thioadenosine phosphorylase / adenosine deaminase: pgeF (DMB82_0005510).
Step 5: Inosine <=> Hypoxanthine. Inosine + Orthophosphate <=> Hypoxanthine + alpha-D-Ribose 1-phosphate (R01863, EC 2.4.2.1). Catalysed by purine-nucleoside phosphorylase: deoD (DMB82_0003700); purine-nucleoside/S-methyl-5'-thioadenosine phosphorylase / adenosine deaminase: pgeF; purine/pyrimidine-nucleoside phosphorylase: ppnP (DMB82_0015340).
Step 6: Hypoxanthine => Xanthine. Reaction R01768 or R01769. No gene is listed for this step.
Step 7: Xanthine => Urate. Reaction R02103 or R02107. No gene is listed for this step.

Guanine ribonucleotide degradation, GMP => Urate (module M00959, partly present)
Step 1: GMP => Guanosine. GMP + H2O <=> Guanosine + Orthophosphate (R01227, EC 3.1.3.5, 3.1.3.-). Catalysed by 5'-nucleotidase: DMB82_0016045; 5'-nucleotidase / UDP-sugar diphosphatase: ushA; GMP/IMP 5'-nucleotidase: yrfG.
Step 2: Guanosine <=> Guanine. Guanosine + Orthophosphate <=> Guanine + alpha-D-Ribose 1-phosphate (R02147, EC 2.4.2.1). Catalysed by purine-nucleoside phosphorylase: deoD; purine-nucleoside/S-methyl-5'-thioadenosine phosphorylase / adenosine deaminase: pgeF; purine/pyrimidine-nucleoside phosphorylase: ppnP.
Step 3: Guanine => Xanthine. Reaction R01676. No gene is listed for this step.
Step 4: Xanthine => Urate. Reaction R02103 or R02107. No gene is listed for this step.

Further reactions
- (S)-Allantoin <=> Allantoate. (S)-Allantoin + H2O <=> Allantoate (R02425, EC 3.5.2.5). Catalysed by allantoinase: puuE (DMB82_0003990).
- D-Ribose 5-phosphate => 5-Phospho-alpha-D-ribose 1-diphosphate. ATP + D-Ribose 5-phosphate <=> AMP + 5-Phospho-alpha-D-ribose 1-diphosphate (R01049, EC 2.7.6.1). Catalysed by ribose-phosphate pyrophosphokinase: prs (DMB82_0010435).
- 1-(5'-Phosphoribosyl)-5-amino-4-imidazolecarboxamide <=> 5-Amino-4-imidazolecarboxyamide. 1-(5'-Phosphoribosyl)-5-amino-4-imidazolecarboxamide + Diphosphate <=> 5-Amino-4-imidazolecarboxyamide + 5-Phospho-alpha-D-ribose 1-diphosphate (R04378, EC 2.4.2.7). Catalysed by adenine phosphoribosyltransferase: apt (DMB82_0014980).
- AMP => Adenine. AMP + H2O <=> Adenine + D-Ribose 5-phosphate (R00182, EC 3.2.2.4). Catalysed by AMP nucleosidase: DMB82_0013350; pyrimidine/purine-5'-nucleotide nucleosidase: ppnN (DMB82_0015790).
- Hypoxanthine => IMP. IMP + Diphosphate <=> Hypoxanthine + 5-Phospho-alpha-D-ribose 1-diphosphate (R01132, EC 2.4.2.8). Catalysed by hypoxanthine phosphoribosyltransferase: hpt (DMB82_0005655).
- Adenine <=> Deoxyadenosine. Deoxyadenosine + Orthophosphate <=> Adenine + 2-Deoxy-D-ribose 1-phosphate (R02557, EC 2.4.2.1). Catalysed by purine-nucleoside phosphorylase: deoD.
- dAMP <=> dADP. ATP + dAMP <=> ADP + dADP (R01547, EC 2.7.4.3). Catalysed by adenylate kinase: adk.
- dAMP <=> Deoxyadenosine. dAMP + H2O <=> Deoxyadenosine + Orthophosphate (R02088, EC 3.1.3.5, 3.1.3.89). Catalysed by 5'-nucleotidase: DMB82_0016045; 5'-deoxynucleotidase: yfbR (DMB82_0007410); 5'-nucleotidase / UDP-sugar diphosphatase: ushA.
- Deoxyadenosine => Deoxyinosine. Deoxyadenosine + H2O <=> Deoxyinosine + Ammonia (R02556, EC 3.5.4.4). Catalysed by adenosine deaminase: add.
- Deoxyinosine <=> Hypoxanthine. Deoxyinosine + Orthophosphate <=> Hypoxanthine + 2-Deoxy-D-ribose 1-phosphate (R02748, EC 2.4.2.1). Catalysed by purine-nucleoside phosphorylase: deoD.
- AMP <=> Adenine. AMP + Diphosphate <=> Adenine + 5-Phospho-alpha-D-ribose 1-diphosphate (R00190, EC 2.4.2.7). Catalysed by adenine phosphoribosyltransferase: apt.
- Adenosine <=> Adenine. Adenosine + Orthophosphate <=> Adenine + alpha-D-Ribose 1-phosphate (R01561, EC 2.4.2.1). Catalysed by purine-nucleoside phosphorylase: deoD; purine-nucleoside/S-methyl-5'-thioadenosine phosphorylase / adenosine deaminase: pgeF; purine/pyrimidine-nucleoside phosphorylase: ppnP.
- Xanthine => Xanthosine 5'-phosphate. Xanthosine 5'-phosphate + Diphosphate <=> Xanthine + 5-Phospho-alpha-D-ribose 1-diphosphate (R02142, EC 2.4.2.22, 2.4.2.8). Catalysed by hypoxanthine phosphoribosyltransferase: hpt; xanthine phosphoribosyltransferase: gpt (DMB82_0004950).
- Xanthosine 5'-phosphate => Xanthosine. Xanthosine 5'-phosphate + H2O <=> Xanthosine + Orthophosphate (R02719, EC 3.1.3.5). Catalysed by 5'-nucleotidase: DMB82_0016045; 5'-nucleotidase / UDP-sugar diphosphatase: ushA.
- Xanthosine <=> Xanthine. Xanthosine + Orthophosphate <=> Xanthine + alpha-D-Ribose 1-phosphate (R02297, EC 2.4.2.1). Catalysed by purine-nucleoside phosphorylase: deoD; purine/pyrimidine-nucleoside phosphorylase: ppnP.
- (S)-Allantoin <=> (R)(-)-Allantoin (R03925, EC 5.1.99.3). Catalysed by allantoin racemase: hpxA (DMB82_0003985).
- Allantoate => (S)-Ureidoglycine. Allantoate + H2O <=> (S)-Ureidoglycine + Ammonia + CO2 (R02423, EC 3.5.3.9). Catalysed by allantoate deiminase: hpxK (DMB82_0004870).
- Oxalureate => Oxamate + Carbamoyl phosphate. Carbamoyl phosphate + Oxamate <=> Orthophosphate + Oxalureate (R02937, EC 2.1.3.5). Catalysed by oxamate carbamoyltransferase: DMB82_0004825.
- Oxamate => Oxalate + Ammonia. Oxamate + H2O <=> Oxalate + Ammonia (R11617, EC 3.5.1.126). Catalysed by oxamate amidohydrolase: DMB82_0004835.
- (S)-Ureidoglycine => Glycine + Oxalureate. (S)-Ureidoglycine + Glyoxylate <=> Glycine + Oxalureate (R10908, EC 2.6.1.112). Catalysed by (S)-ureidoglycine---glyoxylate transaminase: DMB82_0004865.
- P1,P4-Bis(5'-adenosyl)tetraphosphate => ADP. P1,P4-Bis(5'-adenosyl)tetraphosphate + H2O <=> 2 ADP (R00125, EC 3.6.1.41). Catalysed by bis(5'-nucleosyl)-tetraphosphatase (symmetrical): apaH (DMB82_0017380).
- ATP => AMP. ATP + H2O <=> AMP + Diphosphate (R00087, EC 3.6.1.9). Catalysed by nucleoside triphosphate diphosphatase: mazG (DMB82_0004495).
- ATP => 3',5'-Cyclic AMP. ATP <=> 3',5'-Cyclic AMP + Diphosphate (R00089, EC 4.6.1.1). Catalysed by adenylate cyclase, class 1: DMB82_0019120; adenylate cyclase, class 2: cyaB (DMB82_0012625).
- 3',5'-Cyclic AMP => AMP. 3',5'-Cyclic AMP + H2O <=> AMP (R00191, EC 3.1.4.53). Catalysed by 3',5'-cyclic-AMP phosphodiesterase: DMB82_0000850, cpdA (DMB82_0001595), DMB82_0003830.
- ATP => dATP. ATP + Formate <=> dATP + CO2 + H2O (R11634, EC 1.1.98.6). Catalysed by ribonucleoside-triphosphate reductase (formate): nrdD (DMB82_0001815).
- GMP => IMP. IMP + Ammonia + NADP+ <=> GMP + NADPH + H+ (R01134, EC 1.7.1.7). Catalysed by GMP reductase: DMB82_0017095.
- Guanine => GMP. GMP + Diphosphate <=> Guanine + 5-Phospho-alpha-D-ribose 1-diphosphate (R01229, EC 2.4.2.22, 2.4.2.8). Catalysed by hypoxanthine phosphoribosyltransferase: hpt; xanthine phosphoribosyltransferase: gpt.
- dGTP => dGMP. dGTP + H2O <=> dGMP + Diphosphate (R01855, EC 3.6.1.-). Catalysed by XTP/dITP diphosphohydrolase: DMB82_0004210.
- dGMP <=> Deoxyguanosine. dGMP + H2O <=> Deoxyguanosine + Orthophosphate (R01968, EC 3.1.3.5, 3.1.3.89). Catalysed by 5'-nucleotidase: DMB82_0016045; 5'-deoxynucleotidase: yfbR; 5'-nucleotidase / UDP-sugar diphosphatase: ushA.
- dGMP <=> dGDP. ATP + dGMP <=> ADP + dGDP (R02090, EC 2.7.4.8). Catalysed by guanylate kinase: gmk.
- N6-Succino-2-amino-2'-deoxyadenylate => dZMP. N6-Succino-2-amino-2'-deoxyadenylate <=> dZMP + Fumarate (R12851, EC 4.3.2.2). Catalysed by adenylosuccinate lyase: purB.
- dZMP => dZDP. dZMP + ATP <=> dZDP + ADP (R12852, EC 2.7.4.8). Catalysed by guanylate kinase: gmk.
- dZDP => dZTP. dZDP + ATP <=> dZTP + ADP (R12853, EC 2.7.4.6). Catalysed by nucleoside-diphosphate kinase: ndk.
- Deoxyguanosine <=> Guanine. Deoxyguanosine + Orthophosphate <=> Guanine + 2-Deoxy-D-ribose 1-phosphate (R01969, EC 2.4.2.1). Catalysed by purine-nucleoside phosphorylase: deoD.
- dGTP => Deoxyguanosine. dGTP + H2O <=> Deoxyguanosine + Triphosphate (R01856, EC 3.1.5.1). Catalysed by dGTPase: dgt (DMB82_0005760).
- GTP => GMP. GTP + H2O <=> GMP + Diphosphate (R00426, EC 3.6.1.9). Catalysed by nucleoside triphosphate diphosphatase: mazG.
- GTP => Guanosine 3'-diphosphate 5'-triphosphate. ATP + GTP <=> AMP + Guanosine 3'-diphosphate 5'-triphosphate (R00429, EC 2.7.6.5). Catalysed by GTP pyrophosphokinase: relA (DMB82_0004490); GTP diphosphokinase / guanosine-3',5'-bis(diphosphate) 3'-diphosphatase: spoT (DMB82_0020150).
- Guanosine 3'-diphosphate 5'-triphosphate <=> Guanosine 3',5'-bis(diphosphate). Guanosine 3'-diphosphate 5'-triphosphate + H2O <=> Guanosine 3',5'-bis(diphosphate) + Orthophosphate (R03409, EC 3.6.1.11, 3.6.1.40). Catalysed by exopolyphosphatase / guanosine-5'-triphosphate,3'-diphosphate pyrophosphatase: ppx (DMB82_0006820), ppx (DMB82_0019270).
- Guanosine 3',5'-bis(diphosphate) <=> GDP. Guanosine 3',5'-bis(diphosphate) + H2O <=> GDP + Diphosphate (R00336, EC 3.1.7.2). Catalysed by GTP diphosphokinase / guanosine-3',5'-bis(diphosphate) 3'-diphosphatase: spoT.
- GTP => 3',5'-Cyclic GMP. GTP <=> 3',5'-Cyclic GMP + Diphosphate (R00434, EC 4.6.1.1). Catalysed by adenylate cyclase, class 1: DMB82_0019120; adenylate cyclase, class 2: cyaB.
- GTP => dGTP. GTP + Formate <=> dGTP + CO2 + H2O (R11633, EC 1.1.98.6). Catalysed by ribonucleoside-triphosphate reductase (formate): nrdD.
- ITP => IDP. ITP + H2O <=> IDP + Orthophosphate (R00719, EC 3.6.1.73). Catalysed by inosine/xanthosine triphosphatase: yjjX (DMB82_0017555).
- IDP <=> ITP. ATP + IDP <=> ADP + ITP (R00722, EC 2.7.4.6). Catalysed by nucleoside-diphosphate kinase: ndk.
- ITP => IMP. ITP + H2O <=> IMP + Diphosphate (R00720, EC 3.6.1.66). Catalysed by XTP/dITP diphosphohydrolase: DMB82_0004210; nucleoside triphosphate diphosphatase: mazG.
- ADP-ribose => D-Ribose 5-phosphate. ADP-ribose + H2O <=> AMP + D-Ribose 5-phosphate (R01054, EC 3.6.1.13, 3.6.1.-). Catalysed by ADP-ribose diphosphatase: nudF (DMB82_0001585); ADP compounds hydrolase: nudE (DMB82_0018705).
- alpha-D-Ribose 1-phosphate <=> D-Ribose 5-phosphate (R01057, EC 5.4.2.2, 5.4.2.7). Catalysed by phosphoglucomutase: pgm (DMB82_0014365); phosphopentomutase: deoB (DMB82_0003695).
- XTP => Xanthosine 5'-phosphate. XTP + H2O <=> Xanthosine 5'-phosphate + Diphosphate (R02720, EC 3.6.1.66). Catalysed by XTP/dITP diphosphohydrolase: DMB82_0004210.
- dIDP <=> dITP. ATP + dIDP <=> ADP + dITP (R03530, EC 2.7.4.6). Catalysed by nucleoside-diphosphate kinase: ndk.
- dITP => 2'-Deoxyinosine 5'-phosphate. dITP + H2O <=> 2'-Deoxyinosine 5'-phosphate + Diphosphate (R03531, EC 3.6.1.66). Catalysed by XTP/dITP diphosphohydrolase: DMB82_0004210.
- 2',3'-Cyclic AMP => 3'-AMP. 2',3'-Cyclic AMP + H2O <=> 3'-AMP (R03537, EC 3.1.4.16). Catalysed by 2',3'-cyclic-nucleotide 2'-phosphodiesterase / 3'-nucleotidase: DMB82_0004335, DMB82_0020125.
- 3'-AMP => Adenosine. 3'-AMP + H2O <=> Adenosine + Orthophosphate (R01562, EC 3.1.3.6). Catalysed by 2',3'-cyclic-nucleotide 2'-phosphodiesterase / 3'-nucleotidase: DMB82_0004335, DMB82_0020125.
- 2',3'-Cyclic GMP => Guanosine 3'-phosphate. 2',3'-Cyclic GMP + H2O <=> Guanosine 3'-phosphate (R05135, EC 3.1.4.16). Catalysed by 2',3'-cyclic-nucleotide 2'-phosphodiesterase / 3'-nucleotidase: DMB82_0004335, DMB82_0020125.
- Guanosine 3'-phosphate => Guanosine. Guanosine 3'-phosphate + H2O <=> Guanosine + Orthophosphate (R02148, EC 3.1.3.6). Catalysed by 2',3'-cyclic-nucleotide 2'-phosphodiesterase / 3'-nucleotidase: DMB82_0004335, DMB82_0020125.
- Sulfate => Adenylyl sulfate. ATP + Sulfate <=> Diphosphate + Adenylyl sulfate (R00529, EC 2.7.7.4). Catalysed by sulfate adenylyltransferase subunit 1: cysN (DMB82_0004595); sulfate adenylyltransferase subunit 2: cysD (DMB82_0004590).
- Adenylyl sulfate => 3'-Phosphoadenylyl sulfate. ATP + Adenylyl sulfate <=> ADP + 3'-Phosphoadenylyl sulfate (R00509, EC 2.7.1.25). Catalysed by adenylylsulfate kinase: cysC (DMB82_0004600).

Modules complete in this genome
- De novo purine biosynthesis, PRPP + glutamine => IMP (M00048)
- Adenine ribonucleotide biosynthesis, IMP => ADP,ATP (M00049)
- Guanine ribonucleotide biosynthesis, IMP => GDP,GTP (M00050)
- Deoxyribonucleotide biosynthesis, ADP/GDP/CDP/UDP => dATP/dGTP/dCTP/dUTP (M00053)
- PRPP biosynthesis, ribose-5P => PRPP (M00005)
